# Smarcc1
Organism: Mus musculus (translated from human by orthology)
Identifier: P97496
Protein name: SWI/SNF complex subunit SMARCC1

Regulation collected from pathway and interaction resources:
1. Smarca4 (SWI/SNF-related matrix-associated actin-dependent regulator of chromatin subfamily A member 4) activates Smarcc1 [HINT, HPRD, IntAct, SIGNOR, SPIKE, Wang; PMID 10078207, 12368262, 12917342, 15985610, 18303029, 23540691, 24434208, 31759698, 35271311, 9891079, 28420882, 17145710]
2. Akt1 (RAC-alpha serine/threonine-protein kinase) activates Smarcc1 [HINT, InnateDB, NetworKIN, SPIKE; PMID 16568092, 34941261, 17570479]
3. Ikbkb acts on Smarcc1 [PhosphoPoint, SPIKE; PMID 14743216, 17145710]
4. Ar (Androgen receptor) activates Smarcc1 [NetPath, Wang; PMID 15923603]
5. Carm1 (Histone-arginine methyltransferase CARM1) activates Smarcc1 [IntAct, SIGNOR; PMID 24434208]
6. Ncoa1 (Nuclear receptor coactivator 1) activates Smarcc1 [Lit-BM-17, NetPath, Wang; PMID 15923603]
7. Smarca2 activates Smarcc1 [SIGNOR; PMID 10078207]
8. Signalling regulators without a cited paper, each acts on Smarcc1: Atm [SPIKE]
9. Ar (Androgen receptor) induces transcription of Smarcc1 [ExTRI, HTRIdb; PMID 15923603, 20610535]
10. Foxp3 (Forkhead box protein P3) regulates transcription of Smarcc1 [HTRIdb; PMID 20554955]
11. Nanog (Homeobox protein NANOG) induces transcription of Smarcc1 [NTNU.Curated; PMID 22378194]
12. Methylation at Arg1064 by Carm1 [SIGNOR; PMID 24434208]
13. Binding partners, no direction known: Actl6a [HINT, SPIKE; PMID 24421395, 35271311, 17145710]; Adamtsl4 [HuRI, IntAct; PMID 25416956, 32296183]; Arid2 [HINT, SPIKE; PMID 15985610, 24421395, 17145710]; Relb [CancerCellMap, HINT, HPRD, NetPath, SPIKE, Wang; PMID 14743216, 33961781, 17145710]; Smarcc1 [HINT, NetPath; PMID 32244797, 33953332, 15923603]; Smarcd1 [HINT, IntAct, SPIKE, Wang; PMID 12917342, 18303029, 24421395, 24434208, 33961781, 34591612, 35271311]; Smarce1 [BioGRID, HINT; PMID 20829358, 16199878, 24421395, 33961781, 35271311]